Pathway: One carbon pool by folate - Candidatus Phytoplasma solani
KEGG pathway psol00670
Organism: Candidatus Phytoplasma solani (Prokaryotes > Bacteria > Mycoplasmatota > Phytoplasma)
Projected from a reference pathway through KEGG orthologs, so not all of it need apply to this organism.
Only part of this genome's gene assignments is listed here.
Class: Metabolism > Metabolism of cofactors and vitamins

Reactions:
- Tetrahydrofolate <=> 5,10-Methylenetetrahydrofolate. 5,10-Methylenetetrahydrofolate + Glycine + H2O <=> Tetrahydrofolate + L-Serine (R00945, EC 2.1.2.1). Catalysed by glycine hydroxymethyltransferase: glyA (S284_03240).
- 5,10-Methylenetetrahydrofolate <=> Dihydrofolate. dUMP + 5,10-Methylenetetrahydrofolate <=> Dihydrofolate + dTMP (R02101, EC 2.1.1.45). Catalysed by thymidylate synthase: thyA (S284_03480).
- Dihydrofolate <=> Tetrahydrofolate. Tetrahydrofolate + NAD+ <=> Dihydrofolate + NADH + H+ (R00936, EC 1.5.1.3). Catalysed by dihydrofolate reductase: folA (S284_03470).
- Dihydrofolate <=> Tetrahydrofolate. Tetrahydrofolate + NADP+ <=> Dihydrofolate + NADPH + H+ (R00939, EC 1.5.1.3). Catalysed by dihydrofolate reductase: folA.
- Folate => Tetrahydrofolate. Tetrahydrofolate + 2 NAD+ <=> Folate + 2 NADH + 2 H+ (R00937, EC 1.5.1.3). Catalysed by dihydrofolate reductase: folA.
- Folate => Tetrahydrofolate. Tetrahydrofolate + 2 NADP+ <=> Folate + 2 NADPH + 2 H+ (R00940, EC 1.5.1.3). Catalysed by dihydrofolate reductase: folA.
- Folate <=> Dihydrofolate. Dihydrofolate + NAD+ <=> Folate + NADH + H+ (R02235, EC 1.5.1.3). Catalysed by dihydrofolate reductase: folA.
- Folate <=> Dihydrofolate. Dihydrofolate + NADP+ <=> Folate + NADPH + H+ (R02236, EC 1.5.1.3). Catalysed by dihydrofolate reductase: folA.

Other genes on the map:
- lpd (S284_00510): dihydrolipoyl dehydrogenase [K00382; EC 1.8.1.4]
